Organism: Propionibacterium freudenreichii subsp. shermanii CIRM-BIA1. Proteins placed by automatic annotation (unreviewed entries).

Sub-pathway: dimethylallyl diphosphate from (2E)-4-hydroxy-3-methylbutenyl diphosphate
Step 1 of 1: 4-hydroxy-3-methylbut-2-enyl diphosphate reductase (EC 1.17.7.4). Genes: ispH (lytB) (PFREUD_16970, D7GF97)
  isopentenyl diphosphate + 2 oxidized [2Fe-2S]-[ferredoxin] + H2O = (2E)-4-hydroxy-3-methylbut-2-enyl diphosphate + 2 reduced [2Fe-2S]-[ferredoxin] + 2 H(+) [RHEA:24488]
  dimethylallyl diphosphate + 2 oxidized [2Fe-2S]-[ferredoxin] + H2O = (2E)-4-hydroxy-3-methylbut-2-enyl diphosphate + 2 reduced [2Fe-2S]-[ferredoxin] + 2 H(+) [RHEA:24825]

Pathway: dimethylallyl diphosphate biosynthesis (isoprenoid biosynthesis) in Propionibacterium freudenreichii subsp. shermanii CIRM-BIA1.
